Type X secretion system in Snodgrassella alvi wkB2

Genome GCF_000600005.1 (Betaproteobacteria); 1 of 6 orthologous groups present.

- ChiX, Type X secretion system peptidoglycan hydrolase component ChiX (COG6078): SALWKB2_RS04745 (WP_025330535.1, 144 aa)
Not found in this genome: ChiW (COG6077), ChiY (COG6079), ChiZ (COG6080), LydA (COG6081), ZliS (COG3926)
